NAD(+) biosynthesis in Fusarium flagelliforme

Class: Cofactor biosynthesis. Proteins placed by automatic annotation (unreviewed entries).

Sub-pathway: NAD(+) from nicotinamide D-ribonucleotide
Step 1 of 1: nicotinamide-nucleotide adenylyltransferase (EC 2.7.7.1). Genes: FIE12Z_6318 (A0A395MPT2)
  beta-nicotinamide D-ribonucleotide + ATP + H(+) = diphosphate + NAD(+) [RHEA:21360]

Sub-pathway: nicotinate D-ribonucleotide from nicotinate
Step 1 of 1: nicotinate phosphoribosyltransferase (EC 6.3.4.21). Genes: FIE12Z_136 (A0A395N6I5)
  5-phospho-alpha-D-ribose 1-diphosphate + nicotinate + ATP + H2O = nicotinate beta-D-ribonucleotide + ADP + phosphate + diphosphate [RHEA:36163]

Sub-pathway: quinolinate from L-kynurenine
Step 1 of 3: kynurenine 3-monooxygenase (EC 1.14.13.9). Genes: BNA4 (FIE12Z_7084, A0A395MM46)
  L-kynurenine + NADPH + O2 + H(+) = 3-hydroxy-L-kynurenine + NADP(+) + H2O [RHEA:20545]
Step 2 of 3: kynureninase (EC 3.7.1.3). Genes: BNA5 (FIE12Z_5073, A0A395MU23), BNA5 (FIE12Z_2083, A0A395N0R2)
  L-kynurenine + H2O = anthranilate + L-alanine + H(+) [RHEA:16813]
  3-hydroxy-L-kynurenine + H2O = 3-hydroxyanthranilate + L-alanine + H(+) [RHEA:25143]
Step 3 of 3: 3-hydroxyanthranilate 3,4-dioxygenase (EC 1.13.11.6). Genes: BNA1 (FIE12Z_10069, A0A395MEK4)
  3-hydroxyanthranilate + O2 = (2Z,4Z)-2-amino-3-carboxymuconate 6-semialdehyde [RHEA:17953]

Sub-pathway: nicotinate D-ribonucleotide from quinolinate
Step 1 of 1: nicotinate-nucleotide diphosphorylase (carboxylating) (EC 2.4.2.19). Genes: FIE12Z_4694 (A0A395MUE4)
  nicotinate beta-D-ribonucleotide + CO2 + diphosphate = quinolinate + 5-phospho-alpha-D-ribose 1-diphosphate + 2 H(+) [RHEA:12733]

Sub-pathway: deamido-NAD(+) from nicotinate D-ribonucleotide
Step 1 of 1: nicotinate-nucleotide adenylyltransferase (EC 2.7.7.18); nicotinamide-nucleotide adenylyltransferase (EC 2.7.7.1). Genes: FIE12Z_49 (A0A395N6F2)
  nicotinate beta-D-ribonucleotide + ATP + H(+) = deamido-NAD(+) + diphosphate [RHEA:22860]
  beta-nicotinamide D-ribonucleotide + ATP + H(+) = diphosphate + NAD(+) [RHEA:21360]

Sub-pathway: NAD(+) from deamido-NAD(+) (L-Gln route)
Step 1 of 1: NAD(+) synthase (glutamine-hydrolyzing) (EC 6.3.5.1). Genes: FIE12Z_1170 (A0A395N3V6)
  deamido-NAD(+) + L-glutamine + ATP + H2O = L-glutamate + AMP + diphosphate + NAD(+) + H(+) [RHEA:24384]
